FMN biosynthesis in Shewanella algae

Class: Cofactor biosynthesis. Proteins placed by automatic annotation (unreviewed entries).

Sub-pathway: FMN from riboflavin (ATP route)
Step 1 of 1: riboflavin kinase (EC 2.7.1.26); FAD synthase (EC 2.7.7.2). Genes: ribF (NCTC10738_02950, A0A380BG60)
  riboflavin + ATP = FMN + ADP + H(+) [RHEA:14357]
  FMN + ATP + H(+) = FAD + diphosphate [RHEA:17237]
